One subsystem of AGORA2 Bacillus massiliosenegalensis JC6, a genome-scale metabolic model of Bacillus massiliosenegalensis JC6, version 2.01: 38 reactions and 38 genes.

- (R)-2,3-Dihydroxy-3-methylpentanoate + NADP+ <=> (R)-3-Hydroxy-3-methyl-2-oxopentanoate + H+ + NADPH in the cytosol. (R)-2,3-Dihydroxy-3-methylpentanoate:NADP+ oxidoreductase (EC 1.1.1.86), encoded by BMSHG_RS12140.
- (S)-2-Aceto-2-hydroxybutanoate <=> (R)-3-Hydroxy-3-methyl-2-oxopentanoate in the cytosol. (S)-2-Aceto-2-hydroxybutanoate isomerase (EC 1.1.1.86, 5.4.99.3), encoded by BMSHG_RS12140.
- 2-methylbutanoyl-CoA(4-) + dihydrolipoamide <=> S-(2-Methylbutanoyl)-dihydrolipoamide + CoA in the cytosol. (S)-2-methylbutanoyl-CoA:enzyme N6-(dihydrolipoyl)lysine S-(2-methylbutanoyl)transferase (EC 2.3.1.168), encoded by BMSHG_RS10630.
- dihydrolipoamide + Isovaleryl-CoA <=> S-(2-Methylbutanoyl)-dihydrolipoamide + CoA in the cytosol. 3-methylbutanoyl-CoA:enzyme N6-(dihydrolipoyl)lysine (EC 2.3.1.168), encoded by BMSHG_RS10630.
- 2-Methyl-1-hydroxybutyl-TPP + lipoamide <=> S-(2-Methylbutanoyl)-dihydrolipoamide + Thiamine diphosphate in the cytosol. LPAMMBT2 (EC 1.2.4.4), encoded by BMSHG_RS10640 and BMSHG_RS10635.
- 3-methyl-2-oxobutanoate + H+ + Thiamine diphosphate => 2-Methyl-1-hydroxypropyl-TPP + CO2 in the cytosol. Branched-chain alpha-keto acid dehydrogenase, E1 component, beta subunit (EC 1.2.4.4), encoded by BMSHG_RS10635 and BMSHG_RS10640.
- 2-Methyl-1-hydroxypropyl-TPP + lipoamide <=> S-(2-Methylpropanoyl)-dihydrolipoamide + Thiamine diphosphate in the cytosol. LPAMMPT (EC 1.2.4.4), encoded by BMSHG_RS10640 and BMSHG_RS10635.
- dihydrolipoamide + isobutyryl-CoA(4-) <=> S-(2-Methylpropanoyl)-dihydrolipoamide + CoA in the cytosol. 2-methylpropanoyl-coa[c]:enzyme N6-(dihydrolipoyl)lysine (EC 2.3.1.168), encoded by BMSHG_RS10630.
- 3-methyl-2-oxopentanoate + H+ + Thiamine diphosphate => 2-Methyl-1-hydroxybutyl-TPP + CO2 in the cytosol. 3 methyl 2 oxopentanoate decarboxylase (EC 1.2.4.4), encoded by BMSHG_RS10640 and BMSHG_RS10635.
- 4-methyl-2-oxopentanoate + H+ + Thiamine diphosphate => 3-Methyl-1-hydroxybutyl-TPP + CO2 in the cytosol. 4-methyl-2-oxopentanoate decarboxylase (EC 1.2.4.4), encoded by BMSHG_RS10635 and BMSHG_RS10640.
- 3-Methyl-1-hydroxybutyl-TPP + lipoamide <=> S-(3-Methylbutanoyl)-dihydrolipoamide + Thiamine diphosphate in the cytosol. LPAMMBT (EC 1.2.4.4), encoded by BMSHG_RS10635 and BMSHG_RS10640.
- 2-Oxobutanoate + Hydroxy ethyl Thiamin diphosphate <=> (S)-2-Aceto-2-hydroxybutanoate + Thiamine diphosphate in the cytosol. (S)-2-Aceto-2-hydroxybutanoate pyruvate-lyase (carboxylating) (EC 2.2.1.6), encoded by (BMSHG_RS23160 or BMSHG_RS12150) and BMSHG_RS12145.
- H+ + Pyruvate + Thiamine diphosphate => CO2 + Hydroxy ethyl Thiamin diphosphate in the cytosol. pyruvatethiamin diphosphate acetaldehydetransferase (EC 2.2.1.6), encoded by (BMSHG_RS12145 and (BMSHG_RS23160 or BMSHG_RS12150)) or (BMSHG_RS03025 and (BMSHG_RS07150 or BMSHG_RS03020)).
- (S)-2-Acetolactate + Thiamine diphosphate <=> Hydroxy ethyl Thiamin diphosphate + Pyruvate in the cytosol. 2-Acetolactate pyruvate-lyase (carboxylating) (EC 2.2.1.6), encoded by (BMSHG_RS12150 or BMSHG_RS23160) and BMSHG_RS12145.
- S-Acetyldihydrolipoamide + Thiamine diphosphate => Hydroxy ethyl Thiamin diphosphate + lipoamide in the cytosol. Lipoamide synthase (EC 1.2.4.1), encoded by (BMSHG_RS07150 or BMSHG_RS03020) and BMSHG_RS03025.
- 2 2-methylbutanoyl-CoA(4-) + O2 => 2 2-methylcrotonoyl-CoA(4-) + 2 H2O in the cytosol. (S)-2-methylbutanoyl-CoA:oxygen 2,3-oxidoreductase (EC 1.3.8.1), encoded by BMSHG_RS08385 or BMSHG_RS19765 or BMSHG_RS11185 or BMSHG_RS17590 or BMSHG_RS01175 or BMSHG_RS03810 or BMSHG_RS08390 or BMSHG_RS06270.
- 2 isobutyryl-CoA(4-) + O2 => 2 2-Methylprop-2-enoyl-CoA + 2 H2O in the cytosol. acyl-CoA dehydrogenase (Isobutiryl-CoA) (EC 1.3.8.1), encoded by BMSHG_RS03810 or BMSHG_RS01175 or BMSHG_RS06270 or BMSHG_RS08390 or BMSHG_RS17590 or BMSHG_RS11185 or BMSHG_RS19765 or BMSHG_RS08385.
- (R)-2,3-Dihydroxy-3-methylbutanoate => 3-methyl-2-oxobutanoate + H2O in the cytosol. dihydroxy-acid dehydratase (2,3-dihydroxy-3-methylbutanoate) (EC 4.2.1.9), encoded by BMSHG_RS03645.
- 3-Carboxy-3-hydroxy-4-methylpentanoate + CoA + H+ <=> 3-methyl-2-oxobutanoate + Acetyl-CoA + H2O in the cytosol. 3-methyl-2-oxobutanoate synthase (EC 2.3.3.13, 4.1.3.12), encoded by BMSHG_RS17330.
- H2O + NAD+ + L-valine <=> 3-methyl-2-oxobutanoate + H+ + NADH + Ammonium in the cytosol. Valine dehydrogenase (NAD+) (EC 1.4.1.23), encoded by BMSHG_RS10655.
- 2-Oxoglutarate + L-valine <=> 3-methyl-2-oxobutanoate + L-glutamate in the cytosol. Valine Transaminase (EC 2.6.1.42, 2.6.1.6), encoded by BMSHG_RS12155.
- 2-Oxoglutarate + L-isoleucine <=> 3-methyl-2-oxopentanoate + L-glutamate in the cytosol. Isoleucine Transaminase (EC 2.6.1.42), encoded by BMSHG_RS12155.
- 2-Oxoglutarate + L-leucine <=> 4-methyl-2-oxopentanoate + L-glutamate in the cytosol. Leucine Transaminase (EC 2.6.1.42, 2.6.1.6, 2.6.1.67), encoded by BMSHG_RS12155.
- (R)-2,3-Dihydroxy-3-methylpentanoate => 3-methyl-2-oxopentanoate + H2O in the cytosol. Dihydroxy-acid dehydratase (2,3-dihydroxy-3-methylpentanoate) (EC 4.2.1.9), encoded by BMSHG_RS03645.
- 3-hydroxy-2-methylpropanoate + NAD+ => 2-methyl-3-oxopropanoate + H+ + NADH in the cytosol. 3 hydroxyisobutyrate dehydrogenase (EC 1.1.1.31), encoded by BMSHG_RS03800 or BMSHG_RS16625 or BMSHG_RS19775.
- 2-methyl-3-oxopropanoate + CoA + NAD+ => CO2 + NADH + Propanoyl-CoA in the cytosol. methylmalonate-semialdehyde dehydrogenase (EC 1.2.1.27), encoded by BMSHG_RS18545 or BMSHG_RS00820.
- 3-Carboxy-2-hydroxy-4-methylpentanoate + NAD+ <=> 3-Carboxy-4-methyl-2-oxopentanoate + H+ + NADH in the cytosol. 3-isopropylmalate dehydrogenase (EC 1.1.1.85), encoded by BMSHG_RS12135.
- 3-Carboxy-2-hydroxy-4-methylpentanoate <=> 2-Isopropylmaleate + H2O in the cytosol. 3-isopropylmalate dehydratase (EC 4.2.1.33), encoded by (BMSHG_RS12125 or BMSHG_RS09500) or (BMSHG_RS12130 or BMSHG_RS09505) or ((BMSHG_RS12125 or BMSHG_RS09500) and (BMSHG_RS12130 or BMSHG_RS09505)).
- 2-Isopropylmaleate + H2O <=> 3-Carboxy-3-hydroxy-4-methylpentanoate in the cytosol. 2-isopropylmalate hydratase (EC 4.2.1.33), encoded by (BMSHG_RS09500 or BMSHG_RS12125) or (BMSHG_RS09505 or BMSHG_RS12130) or ((BMSHG_RS09500 or BMSHG_RS12125) and (BMSHG_RS12130 or BMSHG_RS09505)).
- (R)-2,3-Dihydroxy-3-methylbutanoate + NADP+ <=> (S)-2-Acetolactate + H+ + NADPH in the cytosol. ketol-acid reductoisomerase (2,3-dihydroxy-3-methylbutanoate) (EC 1.1.1.86), encoded by BMSHG_RS12140.
- (S)-2-Acetolactate <=> 2-Oxo-3-hydroxyisovalerate in the cytosol. (S)-2-Acetolactate isomerase (EC 5.4.99.3, 1.1.1.86), encoded by BMSHG_RS12140.
- (R)-2,3-Dihydroxy-3-methylbutanoate + NADP+ <=> 2-Oxo-3-hydroxyisovalerate + H+ + NADPH in the cytosol. ketol-acid reductoisomerase (2,3-dihydroxy-3-methylbutanoate) (EC 1.1.1.86), encoded by BMSHG_RS12140.
- H2O + L-leucine + NAD+ => 4-methyl-2-oxopentanoate + H+ + NADH + Ammonium in the cytosol. L-leucine:NAD+ oxidoreductase(deaminating) irreversible, encoded by BMSHG_RS10655.
- H2O + L-isoleucine + NAD+ => 3-methyl-2-oxopentanoate + H+ + NADH + Ammonium in the cytosol. ile-L[c]:nad[c]+ oxidoreductase(deaminating) irreversible, encoded by BMSHG_RS10655.
- 2-methylacetoacetyl-CoA(4-) + CoA => Acetyl-CoA + Propanoyl-CoA in the cytosol. 2-Methylacetyl-CoA thiolase (EC 2.3.1.16), encoded by BMSHG_RS08400 or (BMSHG_RS16630 or BMSHG_RS19770 or BMSHG_RS03795).
- 3-methylbut-2-enoyl-CoA(4-) + ATP + Bicarbonate <=> trans-3-methylglutaconyl-CoA(5-) + ADP + H+ + phosphate in the cytosol. Methylcrotonyl-CoA carboxylase (EC 6.4.1.4), encoded by unknown gene and BMSHG_RS02715.
- CoA + NAD+ + Propanal => H+ + NADH + Propanoyl-CoA in the cytosol. methylmalonate-semialdehyde dehydrogenase (propanol) (EC 1.2.1.27), encoded by BMSHG_RS01350.
- CoA + 3-oxopropanoate + NAD+ => Acetyl-CoA + CO2 + NADH in the cytosol. methylmalonate-semialdehyde dehydrogenase (malonic semialdehyde) (EC 1.2.1.27), encoded by BMSHG_RS18545 or BMSHG_RS00820.

Genes: BMSHG_RS12140, BMSHG_RS10630, BMSHG_RS10635, BMSHG_RS10640, BMSHG_RS17330, BMSHG_RS23160, BMSHG_RS12150, BMSHG_RS12145, BMSHG_RS03025, BMSHG_RS07150, BMSHG_RS03020, BMSHG_RS08385, BMSHG_RS19765, BMSHG_RS11185, BMSHG_RS17590, BMSHG_RS01175, BMSHG_RS03810, BMSHG_RS08390, BMSHG_RS06270, BMSHG_RS03645, BMSHG_RS03800, BMSHG_RS16625, BMSHG_RS19775, BMSHG_RS12155, BMSHG_RS12135, BMSHG_RS12125, BMSHG_RS09500, BMSHG_RS12130, BMSHG_RS09505, BMSHG_RS10655, BMSHG_RS08400, BMSHG_RS16630, BMSHG_RS19770, BMSHG_RS03795, BMSHG_RS02715, BMSHG_RS18545, BMSHG_RS00820, BMSHG_RS01350

Subsystem: Valine, leucine, and isoleucine metabolism